ORGLA09G0166700 targets (part 9 of 13)
Oryza glaberrima, PlantRegMap

Genes with the motif in their promoter, continued:
ORGLA05G0120200, ORGLA05G0120300, ORGLA05G0120600, ORGLA05G0120700, ORGLA05G0120800, ORGLA05G0120900, ORGLA05G0121000, ORGLA05G0121200, ORGLA05G0121300, ORGLA05G0121500, ORGLA05G0121600, ORGLA05G0121700, ORGLA05G0121800, ORGLA05G0122600, ORGLA05G0122900, ORGLA05G0123300, ORGLA05G0123400, ORGLA05G0123500, ORGLA05G0123600, ORGLA05G0123700, ORGLA05G0123900, ORGLA05G0124000, ORGLA05G0124100, ORGLA05G0124200, ORGLA05G0124400,
ORGLA05G0124500, ORGLA05G0124700, ORGLA05G0124900, ORGLA05G0125000, ORGLA05G0125200, ORGLA05G0125400, ORGLA05G0125500, ORGLA05G0125900, ORGLA05G0126000, ORGLA05G0126100, ORGLA05G0126200, ORGLA05G0126300, ORGLA05G0126700, ORGLA05G0126800, ORGLA05G0126900, ORGLA05G0127200, ORGLA05G0127300, ORGLA05G0127500, ORGLA05G0127600, ORGLA05G0127700, ORGLA05G0127800, ORGLA05G0128300, ORGLA05G0128400, ORGLA05G0128700, ORGLA05G0128800,
ORGLA05G0129100, ORGLA05G0129400, ORGLA05G0129600, ORGLA05G0129700, ORGLA05G0129800, ORGLA05G0130000, ORGLA05G0130100, ORGLA05G0130300, ORGLA05G0130500, ORGLA05G0130900, ORGLA05G0131000, ORGLA05G0131200, ORGLA05G0131300, ORGLA05G0131400, ORGLA05G0131500, ORGLA05G0131800, ORGLA05G0132000, ORGLA05G0132100, ORGLA05G0132200, ORGLA05G0132300, ORGLA05G0132600, ORGLA05G0132700, ORGLA05G0133200, ORGLA05G0133400, ORGLA05G0134200,
ORGLA05G0134300, ORGLA05G0134400, ORGLA05G0134500, ORGLA05G0135300, ORGLA05G0135400, ORGLA05G0135700, ORGLA05G0135800, ORGLA05G0135900, ORGLA05G0136000, ORGLA05G0136200, ORGLA05G0136300, ORGLA05G0136400, ORGLA05G0136500, ORGLA05G0136800, ORGLA05G0137000, ORGLA05G0137200, ORGLA05G0137300, ORGLA05G0137400, ORGLA05G0137900, ORGLA05G0138000, ORGLA05G0138200, ORGLA05G0138300, ORGLA05G0138800, ORGLA05G0139000, ORGLA05G0139100,
ORGLA05G0139300, ORGLA05G0139500, ORGLA05G0139600, ORGLA05G0139700, ORGLA05G0139900, ORGLA05G0140000, ORGLA05G0140100, ORGLA05G0140200, ORGLA05G0140300, ORGLA05G0140500, ORGLA05G0141000, ORGLA05G0141100, ORGLA05G0141500, ORGLA05G0141600, ORGLA05G0141800, ORGLA05G0142000, ORGLA05G0142400, ORGLA05G0142500, ORGLA05G0142600, ORGLA05G0142900, ORGLA05G0143200, ORGLA05G0143500, ORGLA05G0143600, ORGLA05G0143700, ORGLA05G0143800,
ORGLA05G0143900, ORGLA05G0144000, ORGLA05G0144300, ORGLA05G0144400, ORGLA05G0144500, ORGLA05G0144600, ORGLA05G0144900, ORGLA05G0145100, ORGLA05G0145200, ORGLA05G0145500, ORGLA05G0145600, ORGLA05G0145700, ORGLA05G0145800, ORGLA05G0146100, ORGLA05G0146200, ORGLA05G0146300, ORGLA05G0146400, ORGLA05G0146600, ORGLA05G0146800, ORGLA05G0146900, ORGLA05G0147000, ORGLA05G0147100, ORGLA05G0147200, ORGLA05G0147300, ORGLA05G0147600,
ORGLA05G0148000, ORGLA05G0148100, ORGLA05G0148700, ORGLA05G0148800, ORGLA05G0149100, ORGLA05G0149200, ORGLA05G0149300, ORGLA05G0149500, ORGLA05G0149900, ORGLA05G0150000, ORGLA05G0150100, ORGLA05G0150200, ORGLA05G0150400, ORGLA05G0150500, ORGLA05G0150600, ORGLA05G0150700, ORGLA05G0150800, ORGLA05G0151000, ORGLA05G0151100, ORGLA05G0151200, ORGLA05G0151600, ORGLA05G0151900, ORGLA05G0152200, ORGLA05G0152800, ORGLA05G0153200,
ORGLA05G0153400, ORGLA05G0153600, ORGLA05G0153700, ORGLA05G0154100, ORGLA05G0154400, ORGLA05G0154500, ORGLA05G0154600, ORGLA05G0154700, ORGLA05G0154800, ORGLA05G0154900, ORGLA05G0155300, ORGLA05G0155700, ORGLA05G0155800, ORGLA05G0156100, ORGLA05G0156200, ORGLA05G0156300, ORGLA05G0156500, ORGLA05G0156600, ORGLA05G0156700, ORGLA05G0156900, ORGLA05G0157000, ORGLA05G0157300, ORGLA05G0157600, ORGLA05G0157900, ORGLA05G0158000,
ORGLA05G0158300, ORGLA05G0158600, ORGLA05G0159100, ORGLA05G0159400, ORGLA05G0159600, ORGLA05G0160000, ORGLA05G0160100, ORGLA05G0160200, ORGLA05G0160300, ORGLA05G0160600, ORGLA05G0161100, ORGLA05G0161300, ORGLA05G0161400, ORGLA05G0161500, ORGLA05G0161700, ORGLA05G0161800, ORGLA05G0161900, ORGLA05G0162500, ORGLA05G0162600, ORGLA05G0163000, ORGLA05G0163100, ORGLA05G0163300, ORGLA05G0163500, ORGLA05G0163700, ORGLA05G0163900,
ORGLA05G0164300, ORGLA05G0164400, ORGLA05G0164500, ORGLA05G0164700, ORGLA05G0165100, ORGLA05G0165300, ORGLA05G0165500, ORGLA05G0165800, ORGLA05G0165900, ORGLA05G0166000, ORGLA05G0166300, ORGLA05G0166500, ORGLA05G0166600, ORGLA05G0166700, ORGLA05G0166900, ORGLA05G0167300, ORGLA05G0167500, ORGLA05G0167600, ORGLA05G0167700, ORGLA05G0167800, ORGLA05G0167900, ORGLA05G0168200, ORGLA05G0168300, ORGLA05G0168400, ORGLA05G0168500,
ORGLA05G0168600, ORGLA05G0168900, ORGLA05G0169000, ORGLA05G0169200, ORGLA05G0169300, ORGLA05G0169500, ORGLA05G0169600, ORGLA05G0169700, ORGLA05G0169900, ORGLA05G0170000, ORGLA05G0170100, ORGLA05G0170400, ORGLA05G0170600, ORGLA05G0170900, ORGLA05G0171100, ORGLA05G0171200, ORGLA05G0171400, ORGLA05G0171500, ORGLA05G0171700, ORGLA05G0171900, ORGLA05G0172000, ORGLA05G0172100, ORGLA05G0172300, ORGLA05G0172400, ORGLA05G0172500,
ORGLA05G0172600, ORGLA05G0172700, ORGLA05G0172800, ORGLA05G0173600, ORGLA05G0173700, ORGLA05G0173800, ORGLA05G0173900, ORGLA05G0174100, ORGLA05G0174200, ORGLA05G0174300, ORGLA05G0174600, ORGLA05G0174700, ORGLA05G0174800, ORGLA05G0175100, ORGLA05G0175200, ORGLA05G0175900, ORGLA05G0176300, ORGLA05G0176500, ORGLA05G0176700, ORGLA05G0176900, ORGLA05G0177000, ORGLA05G0177100, ORGLA05G0177300, ORGLA05G0177400, ORGLA05G0177800,
ORGLA05G0178200, ORGLA05G0178500, ORGLA05G0178700, ORGLA05G0178900, ORGLA05G0179000, ORGLA05G0179200, ORGLA05G0179300, ORGLA05G0179400, ORGLA05G0179700, ORGLA05G0179900, ORGLA05G0180000, ORGLA05G0180900, ORGLA05G0181100, ORGLA05G0181200, ORGLA05G0181500, ORGLA05G0182500, ORGLA05G0182600, ORGLA05G0182700, ORGLA05G0183400, ORGLA05G0183700, ORGLA05G0183800, ORGLA05G0184000, ORGLA05G0184100, ORGLA05G0184400, ORGLA05G0184600,
ORGLA05G0184700, ORGLA05G0184800, ORGLA05G0184900, ORGLA05G0185000, ORGLA05G0185200, ORGLA05G0185600, ORGLA05G0185700, ORGLA05G0185800, ORGLA05G0185900, ORGLA05G0186100, ORGLA05G0186400, ORGLA05G0186500, ORGLA05G0186900, ORGLA05G0187200, ORGLA05G0187300, ORGLA05G0187400, ORGLA05G0187600, ORGLA05G0187700, ORGLA05G0187800, ORGLA05G0187900, ORGLA05G0189000, ORGLA05G0189100, ORGLA05G0189200, ORGLA05G0189300, ORGLA05G0189500,
ORGLA05G0189900, ORGLA05G0190000, ORGLA05G0190100, ORGLA05G0190200, ORGLA05G0190300, ORGLA05G0190600, ORGLA05G0190900, ORGLA05G0191000, ORGLA05G0191100, ORGLA05G0191400, ORGLA05G0191500, ORGLA05G0191600, ORGLA05G0191700, ORGLA05G0191800, ORGLA05G0192100, ORGLA05G0192200, ORGLA05G0192600, ORGLA05G0193000, ORGLA05G0193100, ORGLA05G0193300, ORGLA05G0193600, ORGLA05G0193900, ORGLA05G0194100, ORGLA05G0194300, ORGLA05G0194400,
ORGLA05G0194700, ORGLA05G0194800, ORGLA05G0195000, ORGLA05G0195100, ORGLA05G0195200, ORGLA05G0195300, ORGLA05G0195900, ORGLA05G0196200, ORGLA05G0196300, ORGLA05G0196700, ORGLA05G0196900, ORGLA05G0197100, ORGLA05G0197200, ORGLA05G0197300, ORGLA05G0197400, ORGLA05G0197700, ORGLA05G0198000, ORGLA05G0198100, ORGLA05G0198200, ORGLA05G0198500, ORGLA05G0198600, ORGLA05G0198900, ORGLA05G0199200, ORGLA05G0199300, ORGLA05G0199400,
ORGLA05G0199600, ORGLA05G0199800, ORGLA05G0199900, ORGLA05G0200200, ORGLA05G0200400, ORGLA05G0200600, ORGLA05G0200900, ORGLA05G0201200, ORGLA05G0201300, ORGLA05G0201400, ORGLA05G0201500, ORGLA05G0201600, ORGLA05G0202100, ORGLA05G0202300, ORGLA05G0202400, ORGLA05G0202500, ORGLA05G0202700, ORGLA05G0202800, ORGLA05G0202900, ORGLA05G0203100, ORGLA05G0203500, ORGLA05G0204100, ORGLA05G0204300, ORGLA05G0204400, ORGLA05G0204600,
ORGLA05G0204700, ORGLA05G0205200, ORGLA05G0205500, ORGLA05G0205700, ORGLA05G0205900, ORGLA05G0206100, ORGLA05G0206500, ORGLA05G0206600, ORGLA05G0206700, ORGLA05G0207000, ORGLA05G0207100, ORGLA05G0207200, ORGLA05G0207300, ORGLA05G0207400, ORGLA05G0207600, ORGLA05G0208000, ORGLA05G0208700, ORGLA05G0208900, ORGLA05G0209200, ORGLA05G0209600, ORGLA05G0209800, ORGLA05G0209900, ORGLA05G0210000, ORGLA05G0210200, ORGLA05G0210300,
ORGLA05G0210500, ORGLA05G0210900, ORGLA05G0211200, ORGLA05G0211300, ORGLA05G0211700, ORGLA05G0212000, ORGLA05G0212100, ORGLA05G0212200, ORGLA05G0212500, ORGLA05G0212700, ORGLA05G0212900, ORGLA05G0213000, ORGLA05G0213300, ORGLA05G0213400, ORGLA05G0213500, ORGLA05G0213600, ORGLA05G0213700, ORGLA05G0214000, ORGLA05G0214100, ORGLA05G0214300, ORGLA05G0214400, ORGLA05G0214500, ORGLA05G0214600, ORGLA05G0214700, ORGLA05G0214800,
ORGLA05G0214900, ORGLA05G0215100, ORGLA05G0215400, ORGLA05G0215600, ORGLA05G0215700, ORGLA05G0215800, ORGLA05G0215900, ORGLA05G0216000, ORGLA05G0216300, ORGLA05G0216400, ORGLA05G0216600, ORGLA05G0216700, ORGLA05G0216800, ORGLA05G0217000, ORGLA05G0217100, ORGLA05G0217300, ORGLA05G0217500, ORGLA05G0217900, ORGLA05G0218100, ORGLA05G0218300, ORGLA05G0218500, ORGLA05G0218600, ORGLA05G0218700, ORGLA05G0218900, ORGLA05G0219100,
ORGLA05G0219200, ORGLA05G0219300, ORGLA05G0219500, ORGLA05G0219700, ORGLA05G0219900, ORGLA05G0220000, ORGLA05G0220200, ORGLA05G0220300, ORGLA05G0220500, ORGLA05G0220600, ORGLA05G0221000, ORGLA05G0221200, ORGLA05G0221400, ORGLA05G0221600, ORGLA05G0221700, ORGLA05G0221900, ORGLA05G0222000, ORGLA05G0222200, ORGLA05G0222400, ORGLA05G0222500, ORGLA05G0222700, ORGLA05G0222900, ORGLA05G0223000, ORGLA05G0223100, ORGLA05G0223300,
ORGLA05G0223400, ORGLA05G0224100, ORGLA05G0224200, ORGLA05G0224400, ORGLA05G0224500, ORGLA05G0224700, ORGLA05G0225000, ORGLA05G0225100, ORGLA05G0225300, ORGLA05G0225400, ORGLA05G0225500, ORGLA05G0225600, ORGLA05G0225700, ORGLA05G0225800, ORGLA05G0225900, ORGLA05G0226100, ORGLA05G0226200, ORGLA05G0226300, ORGLA05G0226400, ORGLA05G0226500, ORGLA05G0226600, ORGLA05G0226700, ORGLA05G0227000, ORGLA05G0227100, ORGLA05G0227200,
ORGLA05G0227300, ORGLA05G0227400, ORGLA05G0228000, ORGLA05G0228200, ORGLA05G0228300, ORGLA05G0228800, ORGLA05G0229000, ORGLA05G0229100, ORGLA05G0229300, ORGLA05G0229400, ORGLA05G0229500, ORGLA05G0229600, ORGLA05G0229900, ORGLA05G0230000, ORGLA05G0230300, ORGLA05G0230400, ORGLA05G0230500, ORGLA05G0230600, ORGLA05G0230700, ORGLA05G0231000, ORGLA05G0231300, ORGLA05G0231500, ORGLA05G0231700, ORGLA05G0231900, ORGLA05G0232000,
ORGLA05G0232200, ORGLA05G0232400, ORGLA05G0232600, ORGLA05G0232900, ORGLA05G0233000, ORGLA05G0233100, ORGLA05G0233200, ORGLA05G0233300, ORGLA05G0233700, ORGLA05G0233900, ORGLA05G0234100, ORGLA05G0234400, ORGLA05G0234500, ORGLA05G0234600, ORGLA05G0234800, ORGLA05G0235000, ORGLA05G0235100, ORGLA05G0235400, ORGLA05G0235700, ORGLA05G0236000, ORGLA05G0236300, ORGLA05G0236500, ORGLA05G0236600, ORGLA05G0236700, ORGLA05G0237100,
ORGLA05G0237200, ORGLA05G0237400, ORGLA05G0237800, ORGLA05G0238000, ORGLA05G0238100, ORGLA05G0238200, ORGLA05G0238300, ORGLA05G0238800, ORGLA05G0238900, ORGLA05G0239100, ORGLA05G0239300, ORGLA05G0239400, ORGLA05G0239500, ORGLA05G0240300, ORGLA05G0240700, ORGLA05G0240800, ORGLA05G0241200, ORGLA05G0241300, ORGLA05G0241500, ORGLA05G0241900, ORGLA05G0242900, ORGLA05G0243000, ORGLA05G0243200, ORGLA05G0243300, ORGLA05G0243600,
ORGLA05G0243800, ORGLA05G0244300, ORGLA05G0244700, ORGLA05G0245000, ORGLA05G0245100, ORGLA05G0245400, ORGLA05G0245600, ORGLA05G0245800, ORGLA05G0246000, ORGLA05G0246800, ORGLA05G0247300, ORGLA05G0247700, ORGLA05G0247800, ORGLA05G0248000, ORGLA05G0248400, ORGLA05G0248500, ORGLA06G0000100, ORGLA06G0000600, ORGLA06G0001000, ORGLA06G0001100, ORGLA06G0001300, ORGLA06G0001500, ORGLA06G0001700, ORGLA06G0001800, ORGLA06G0002100,
ORGLA06G0002400, ORGLA06G0003100, ORGLA06G0003200, ORGLA06G0003500, ORGLA06G0003700, ORGLA06G0004300, ORGLA06G0004500, ORGLA06G0005000, ORGLA06G0005200, ORGLA06G0005300, ORGLA06G0005400, ORGLA06G0005500, ORGLA06G0005700, ORGLA06G0006000, ORGLA06G0006300, ORGLA06G0006400, ORGLA06G0006800, ORGLA06G0007000, ORGLA06G0007300, ORGLA06G0007400, ORGLA06G0007500, ORGLA06G0007600, ORGLA06G0007900, ORGLA06G0008000, ORGLA06G0008100,
ORGLA06G0008200, ORGLA06G0008500, ORGLA06G0008600, ORGLA06G0008800, ORGLA06G0009000, ORGLA06G0009400, ORGLA06G0009700, ORGLA06G0009800, ORGLA06G0010200, ORGLA06G0010400, ORGLA06G0010500, ORGLA06G0010600, ORGLA06G0010700, ORGLA06G0010800, ORGLA06G0010900, ORGLA06G0011000, ORGLA06G0011100, ORGLA06G0011400, ORGLA06G0011700, ORGLA06G0012100, ORGLA06G0012600, ORGLA06G0012800, ORGLA06G0012900, ORGLA06G0013100, ORGLA06G0013400,
ORGLA06G0013600, ORGLA06G0013700, ORGLA06G0014000, ORGLA06G0014200, ORGLA06G0014600, ORGLA06G0014700, ORGLA06G0014800, ORGLA06G0015000, ORGLA06G0015100, ORGLA06G0015500, ORGLA06G0015600, ORGLA06G0015800, ORGLA06G0015900, ORGLA06G0016000, ORGLA06G0016200, ORGLA06G0016300, ORGLA06G0016400, ORGLA06G0016700, ORGLA06G0017000, ORGLA06G0017100, ORGLA06G0017200, ORGLA06G0017300, ORGLA06G0017400, ORGLA06G0017500, ORGLA06G0017900,
ORGLA06G0018000, ORGLA06G0018300, ORGLA06G0018400, ORGLA06G0018600, ORGLA06G0018700, ORGLA06G0018900, ORGLA06G0019000, ORGLA06G0019200, ORGLA06G0019400, ORGLA06G0019600, ORGLA06G0020000, ORGLA06G0020100, ORGLA06G0020200, ORGLA06G0020300, ORGLA06G0020400, ORGLA06G0020600, ORGLA06G0021000, ORGLA06G0021400, ORGLA06G0021500, ORGLA06G0021600, ORGLA06G0021800, ORGLA06G0022000, ORGLA06G0022100, ORGLA06G0022300, ORGLA06G0022400,
ORGLA06G0022500, ORGLA06G0022600, ORGLA06G0022700, ORGLA06G0022900, ORGLA06G0023100, ORGLA06G0023200, ORGLA06G0023400, ORGLA06G0023500, ORGLA06G0023600, ORGLA06G0023700, ORGLA06G0023800, ORGLA06G0023900, ORGLA06G0024100, ORGLA06G0024200, ORGLA06G0024300, ORGLA06G0024400, ORGLA06G0024500, ORGLA06G0024600, ORGLA06G0024700, ORGLA06G0024900, ORGLA06G0025100, ORGLA06G0025200, ORGLA06G0025300, ORGLA06G0025400, ORGLA06G0025700,
ORGLA06G0026000, ORGLA06G0026100, ORGLA06G0026300, ORGLA06G0026600, ORGLA06G0027400, ORGLA06G0027500, ORGLA06G0027600, ORGLA06G0027700, ORGLA06G0027800, ORGLA06G0028100, ORGLA06G0028300, ORGLA06G0028400, ORGLA06G0028700, ORGLA06G0028800, ORGLA06G0028900, ORGLA06G0029400, ORGLA06G0029600, ORGLA06G0029700, ORGLA06G0029900, ORGLA06G0030300, ORGLA06G0030500, ORGLA06G0030700, ORGLA06G0031300, ORGLA06G0031400, ORGLA06G0032400,
ORGLA06G0032500, ORGLA06G0032700, ORGLA06G0032800, ORGLA06G0033100, ORGLA06G0033300, ORGLA06G0033400, ORGLA06G0033500, ORGLA06G0033800, ORGLA06G0033900, ORGLA06G0034100, ORGLA06G0034400, ORGLA06G0034500, ORGLA06G0034700, ORGLA06G0034800, ORGLA06G0035000, ORGLA06G0035100, ORGLA06G0035200, ORGLA06G0035300, ORGLA06G0035500, ORGLA06G0035600, ORGLA06G0036300, ORGLA06G0036400, ORGLA06G0036500, ORGLA06G0036700, ORGLA06G0036800,
ORGLA06G0036900, ORGLA06G0037000, ORGLA06G0037100, ORGLA06G0037200, ORGLA06G0037300, ORGLA06G0037700, ORGLA06G0038000, ORGLA06G0038200, ORGLA06G0038300, ORGLA06G0038400, ORGLA06G0038700, ORGLA06G0038900, ORGLA06G0039000, ORGLA06G0039100, ORGLA06G0039500, ORGLA06G0039600, ORGLA06G0039700, ORGLA06G0040000, ORGLA06G0040600, ORGLA06G0040700, ORGLA06G0041000, ORGLA06G0041100, ORGLA06G0041300, ORGLA06G0041500, ORGLA06G0041600,
ORGLA06G0041700, ORGLA06G0041800, ORGLA06G0042000, ORGLA06G0042100, ORGLA06G0042200, ORGLA06G0042400, ORGLA06G0042600, ORGLA06G0042800, ORGLA06G0043100, ORGLA06G0043200, ORGLA06G0043300, ORGLA06G0043500, ORGLA06G0043600, ORGLA06G0043700, ORGLA06G0044000, ORGLA06G0044100, ORGLA06G0044200, ORGLA06G0044700, ORGLA06G0044800, ORGLA06G0045200, ORGLA06G0045300, ORGLA06G0045600, ORGLA06G0045700, ORGLA06G0045900, ORGLA06G0046000,
ORGLA06G0046100, ORGLA06G0046300, ORGLA06G0046700, ORGLA06G0047000, ORGLA06G0047300, ORGLA06G0047500, ORGLA06G0047700, ORGLA06G0048100, ORGLA06G0048200, ORGLA06G0048400, ORGLA06G0048500, ORGLA06G0048600, ORGLA06G0049000, ORGLA06G0049200, ORGLA06G0049400, ORGLA06G0049600, ORGLA06G0049700, ORGLA06G0049800, ORGLA06G0049900, ORGLA06G0050200, ORGLA06G0050300, ORGLA06G0050700, ORGLA06G0051000, ORGLA06G0051500, ORGLA06G0051600,
ORGLA06G0051700, ORGLA06G0051800, ORGLA06G0052000, ORGLA06G0052100, ORGLA06G0052200, ORGLA06G0052400, ORGLA06G0052500, ORGLA06G0052600, ORGLA06G0053400, ORGLA06G0053700, ORGLA06G0053900, ORGLA06G0054100, ORGLA06G0054600, ORGLA06G0055000, ORGLA06G0055100, ORGLA06G0055300, ORGLA06G0055400, ORGLA06G0055500, ORGLA06G0055600, ORGLA06G0056100, ORGLA06G0056200, ORGLA06G0056300, ORGLA06G0056500, ORGLA06G0056700, ORGLA06G0056800,
ORGLA06G0056900, ORGLA06G0057000, ORGLA06G0057500, ORGLA06G0057600, ORGLA06G0057700, ORGLA06G0057800, ORGLA06G0058000, ORGLA06G0058100, ORGLA06G0058400, ORGLA06G0058700, ORGLA06G0058800, ORGLA06G0058900, ORGLA06G0059200, ORGLA06G0059300, ORGLA06G0059400, ORGLA06G0059800, ORGLA06G0059900, ORGLA06G0060000, ORGLA06G0060200, ORGLA06G0060300, ORGLA06G0060500, ORGLA06G0060700, ORGLA06G0061200, ORGLA06G0061300, ORGLA06G0062000,
ORGLA06G0062100, ORGLA06G0062200, ORGLA06G0062300, ORGLA06G0062400, ORGLA06G0062500, ORGLA06G0062700, ORGLA06G0063000, ORGLA06G0063100, ORGLA06G0063200, ORGLA06G0063600, ORGLA06G0063700, ORGLA06G0064100, ORGLA06G0064400, ORGLA06G0064500, ORGLA06G0064600, ORGLA06G0064700, ORGLA06G0064800, ORGLA06G0064900, ORGLA06G0065000, ORGLA06G0065200, ORGLA06G0065300, ORGLA06G0065400, ORGLA06G0065600, ORGLA06G0065700, ORGLA06G0065800,
ORGLA06G0066100, ORGLA06G0066300, ORGLA06G0066400, ORGLA06G0066600, ORGLA06G0066700, ORGLA06G0067100, ORGLA06G0067300, ORGLA06G0067500, ORGLA06G0067700, ORGLA06G0067800, ORGLA06G0067900, ORGLA06G0068100, ORGLA06G0068200, ORGLA06G0068500, ORGLA06G0068600, ORGLA06G0068700, ORGLA06G0068800, ORGLA06G0068900, ORGLA06G0069100, ORGLA06G0069500, ORGLA06G0069700, ORGLA06G0069800, ORGLA06G0069900, ORGLA06G0070100, ORGLA06G0070200,
ORGLA06G0070300, ORGLA06G0070500, ORGLA06G0070600, ORGLA06G0070900, ORGLA06G0071000, ORGLA06G0071200, ORGLA06G0071400, ORGLA06G0071500, ORGLA06G0071800, ORGLA06G0072300, ORGLA06G0072500, ORGLA06G0072600, ORGLA06G0072700, ORGLA06G0073100, ORGLA06G0073300, ORGLA06G0073400, ORGLA06G0073500, ORGLA06G0073900, ORGLA06G0074000, ORGLA06G0074200, ORGLA06G0074400, ORGLA06G0074500, ORGLA06G0074600, ORGLA06G0074800, ORGLA06G0074900,
ORGLA06G0075000, ORGLA06G0075100, ORGLA06G0075200, ORGLA06G0075400, ORGLA06G0075500, ORGLA06G0075600, ORGLA06G0075700, ORGLA06G0075800, ORGLA06G0075900, ORGLA06G0076000, ORGLA06G0076300, ORGLA06G0076400, ORGLA06G0076500, ORGLA06G0076800, ORGLA06G0077000, ORGLA06G0077400, ORGLA06G0077500, ORGLA06G0077700, ORGLA06G0077800, ORGLA06G0078000, ORGLA06G0078800, ORGLA06G0079100, ORGLA06G0079400, ORGLA06G0079500, ORGLA06G0079600,
ORGLA06G0079700, ORGLA06G0079900, ORGLA06G0080500, ORGLA06G0080600, ORGLA06G0081000, ORGLA06G0081100, ORGLA06G0081300, ORGLA06G0081800, ORGLA06G0082000, ORGLA06G0082100, ORGLA06G0082500, ORGLA06G0082600, ORGLA06G0082700, ORGLA06G0082900, ORGLA06G0083000, ORGLA06G0083100, ORGLA06G0083200, ORGLA06G0083300, ORGLA06G0083400, ORGLA06G0083500, ORGLA06G0083700, ORGLA06G0083800, ORGLA06G0083900, ORGLA06G0084100, ORGLA06G0084600,
ORGLA06G0084700, ORGLA06G0084900, ORGLA06G0085000, ORGLA06G0085100, ORGLA06G0085300, ORGLA06G0085400, ORGLA06G0085500, ORGLA06G0085700, ORGLA06G0086100, ORGLA06G0086800, ORGLA06G0086900, ORGLA06G0087200, ORGLA06G0087300, ORGLA06G0087400, ORGLA06G0087500, ORGLA06G0087600, ORGLA06G0087700, ORGLA06G0087800, ORGLA06G0087900, ORGLA06G0088000, ORGLA06G0088100, ORGLA06G0088200, ORGLA06G0088300, ORGLA06G0088400, ORGLA06G0088900,
ORGLA06G0089000, ORGLA06G0089100, ORGLA06G0089200, ORGLA06G0089300, ORGLA06G0089600, ORGLA06G0089800, ORGLA06G0089900, ORGLA06G0090000, ORGLA06G0090200, ORGLA06G0090300, ORGLA06G0090500, ORGLA06G0090600, ORGLA06G0090900, ORGLA06G0091000, ORGLA06G0091300, ORGLA06G0091400, ORGLA06G0091500, ORGLA06G0091600, ORGLA06G0091900, ORGLA06G0092400, ORGLA06G0092700, ORGLA06G0092800, ORGLA06G0092900, ORGLA06G0093000, ORGLA06G0093100,
ORGLA06G0093300, ORGLA06G0093600, ORGLA06G0093800, ORGLA06G0093900, ORGLA06G0094000, ORGLA06G0094300, ORGLA06G0094800, ORGLA06G0095000, ORGLA06G0095200, ORGLA06G0095300, ORGLA06G0095600, ORGLA06G0095900, ORGLA06G0096000, ORGLA06G0096100, ORGLA06G0096200, ORGLA06G0096400, ORGLA06G0096700, ORGLA06G0096800, ORGLA06G0097400, ORGLA06G0097800, ORGLA06G0098100, ORGLA06G0098300, ORGLA06G0098800, ORGLA06G0099000, ORGLA06G0099400,
ORGLA06G0099700, ORGLA06G0099800, ORGLA06G0100600, ORGLA06G0100800, ORGLA06G0101300, ORGLA06G0101500, ORGLA06G0101600, ORGLA06G0101700, ORGLA06G0101800, ORGLA06G0102000, ORGLA06G0102100, ORGLA06G0102200, ORGLA06G0102400, ORGLA06G0102500, ORGLA06G0102600, ORGLA06G0102800, ORGLA06G0102900, ORGLA06G0103100, ORGLA06G0103200, ORGLA06G0103300, ORGLA06G0103600, ORGLA06G0103700, ORGLA06G0103800, ORGLA06G0103900, ORGLA06G0104000,
ORGLA06G0104100, ORGLA06G0104400, ORGLA06G0104700, ORGLA06G0104800, ORGLA06G0105500, ORGLA06G0106000, ORGLA06G0106500, ORGLA06G0107100, ORGLA06G0107200, ORGLA06G0107800, ORGLA06G0107900, ORGLA06G0108000, ORGLA06G0108100, ORGLA06G0108200, ORGLA06G0108400, ORGLA06G0108800, ORGLA06G0109100, ORGLA06G0109300, ORGLA06G0109500, ORGLA06G0109700, ORGLA06G0109800, ORGLA06G0109900, ORGLA06G0110300, ORGLA06G0110400, ORGLA06G0110600,
ORGLA06G0110800, ORGLA06G0110900, ORGLA06G0111200, ORGLA06G0111300, ORGLA06G0111600, ORGLA06G0111900, ORGLA06G0112000, ORGLA06G0112300, ORGLA06G0112500, ORGLA06G0112900, ORGLA06G0113000, ORGLA06G0114200, ORGLA06G0115200, ORGLA06G0115300, ORGLA06G0115400, ORGLA06G0116200, ORGLA06G0116800, ORGLA06G0117000, ORGLA06G0117100, ORGLA06G0117200, ORGLA06G0117500, ORGLA06G0117600, ORGLA06G0117800, ORGLA06G0117900, ORGLA06G0118000,
ORGLA06G0118200, ORGLA06G0118300, ORGLA06G0118400, ORGLA06G0118500, ORGLA06G0118800, ORGLA06G0118900, ORGLA06G0119300, ORGLA06G0120000, ORGLA06G0120100, ORGLA06G0120200, ORGLA06G0120300, ORGLA06G0120400, ORGLA06G0120500, ORGLA06G0120800, ORGLA06G0121200, ORGLA06G0121500, ORGLA06G0121600, ORGLA06G0121800, ORGLA06G0122000, ORGLA06G0122100, ORGLA06G0122200, ORGLA06G0122500, ORGLA06G0123100, ORGLA06G0123500, ORGLA06G0123600,
ORGLA06G0123700, ORGLA06G0123800, ORGLA06G0123900, ORGLA06G0124200, ORGLA06G0124400, ORGLA06G0124600, ORGLA06G0124800, ORGLA06G0125400, ORGLA06G0126100, ORGLA06G0126900, ORGLA06G0127000, ORGLA06G0127200, ORGLA06G0127300, ORGLA06G0127600, ORGLA06G0127700, ORGLA06G0128000, ORGLA06G0128300, ORGLA06G0128400, ORGLA06G0128800, ORGLA06G0129100, ORGLA06G0129400, ORGLA06G0129700, ORGLA06G0130000, ORGLA06G0130600, ORGLA06G0131000,
ORGLA06G0131100, ORGLA06G0131300, ORGLA06G0131400, ORGLA06G0131600, ORGLA06G0131700, ORGLA06G0131900, ORGLA06G0132500, ORGLA06G0132800, ORGLA06G0132900, ORGLA06G0133000, ORGLA06G0133400, ORGLA06G0134000, ORGLA06G0134400, ORGLA06G0134600, ORGLA06G0134700, ORGLA06G0134800, ORGLA06G0134900, ORGLA06G0135200, ORGLA06G0135300, ORGLA06G0135400, ORGLA06G0135500, ORGLA06G0135700, ORGLA06G0135800, ORGLA06G0135900, ORGLA06G0136100,
ORGLA06G0136800, ORGLA06G0137100, ORGLA06G0137400, ORGLA06G0137900, ORGLA06G0138300, ORGLA06G0138700, ORGLA06G0138900, ORGLA06G0139100, ORGLA06G0139200, ORGLA06G0139400, ORGLA06G0139500, ORGLA06G0139600, ORGLA06G0139700, ORGLA06G0140000, ORGLA06G0140400, ORGLA06G0140700, ORGLA06G0140800, ORGLA06G0140900, ORGLA06G0141900, ORGLA06G0142000, ORGLA06G0142200, ORGLA06G0142300, ORGLA06G0142600, ORGLA06G0142900, ORGLA06G0143000,
ORGLA06G0143100, ORGLA06G0143400, ORGLA06G0144000, ORGLA06G0144200, ORGLA06G0144400, ORGLA06G0144500, ORGLA06G0144800, ORGLA06G0145200, ORGLA06G0145300, ORGLA06G0145400, ORGLA06G0145700, ORGLA06G0145900, ORGLA06G0146000, ORGLA06G0146300, ORGLA06G0146800, ORGLA06G0146900, ORGLA06G0147000, ORGLA06G0147400, ORGLA06G0147500, ORGLA06G0147900, ORGLA06G0148200, ORGLA06G0148400, ORGLA06G0148700, ORGLA06G0148800, ORGLA06G0149000,
ORGLA06G0149100, ORGLA06G0149400, ORGLA06G0150200, ORGLA06G0150400, ORGLA06G0150600, ORGLA06G0150700, ORGLA06G0150800, ORGLA06G0151200, ORGLA06G0151600, ORGLA06G0151700, ORGLA06G0151800, ORGLA06G0152100, ORGLA06G0152200, ORGLA06G0152300, ORGLA06G0152400, ORGLA06G0152500, ORGLA06G0152600, ORGLA06G0152700, ORGLA06G0152900, ORGLA06G0153000, ORGLA06G0153500, ORGLA06G0153600, ORGLA06G0153700, ORGLA06G0154300, ORGLA06G0154400,
ORGLA06G0154700, ORGLA06G0154800, ORGLA06G0154900, ORGLA06G0155500, ORGLA06G0155600, ORGLA06G0155700, ORGLA06G0155900, ORGLA06G0156200, ORGLA06G0156300, ORGLA06G0156400, ORGLA06G0156500, ORGLA06G0156600, ORGLA06G0156700, ORGLA06G0156800, ORGLA06G0156900, ORGLA06G0157100, ORGLA06G0157200, ORGLA06G0157300, ORGLA06G0157400, ORGLA06G0157500, ORGLA06G0157800, ORGLA06G0157900, ORGLA06G0158000, ORGLA06G0158100, ORGLA06G0158500,
ORGLA06G0158800, ORGLA06G0158900, ORGLA06G0159000, ORGLA06G0159100, ORGLA06G0159200, ORGLA06G0159500, ORGLA06G0160200, ORGLA06G0160300, ORGLA06G0160400, ORGLA06G0160700, ORGLA06G0161400, ORGLA06G0161700, ORGLA06G0161800, ORGLA06G0162000, ORGLA06G0162400, ORGLA06G0163400, ORGLA06G0163500, ORGLA06G0163600, ORGLA06G0163700, ORGLA06G0164000, ORGLA06G0164300, ORGLA06G0164800, ORGLA06G0165000, ORGLA06G0165500, ORGLA06G0165600,
ORGLA06G0165700, ORGLA06G0165800, ORGLA06G0165900, ORGLA06G0166000, ORGLA06G0166100, ORGLA06G0166200, ORGLA06G0166300, ORGLA06G0166400, ORGLA06G0166500, ORGLA06G0166600, ORGLA06G0166700, ORGLA06G0166800, ORGLA06G0166900, ORGLA06G0167000, ORGLA06G0167200, ORGLA06G0167600, ORGLA06G0167700, ORGLA06G0168300, ORGLA06G0168400, ORGLA06G0168500, ORGLA06G0168600, ORGLA06G0168700, ORGLA06G0169100, ORGLA06G0169200, ORGLA06G0169300,
ORGLA06G0169500, ORGLA06G0169600, ORGLA06G0169700, ORGLA06G0169800, ORGLA06G0170000, ORGLA06G0170100, ORGLA06G0170200, ORGLA06G0170300, ORGLA06G0170400, ORGLA06G0170600, ORGLA06G0171200, ORGLA06G0171600, ORGLA06G0171700, ORGLA06G0171800, ORGLA06G0171900, ORGLA06G0172000, ORGLA06G0172500, ORGLA06G0172800, ORGLA06G0173900, ORGLA06G0174100, ORGLA06G0174200, ORGLA06G0174300, ORGLA06G0174400, ORGLA06G0174600, ORGLA06G0175100,
ORGLA06G0175400, ORGLA06G0175700, ORGLA06G0175900, ORGLA06G0176100, ORGLA06G0176400, ORGLA06G0176700, ORGLA06G0176900, ORGLA06G0177100, ORGLA06G0177200, ORGLA06G0177300, ORGLA06G0177400, ORGLA06G0177500, ORGLA06G0177800, ORGLA06G0177900, ORGLA06G0178000, ORGLA06G0178100, ORGLA06G0178500, ORGLA06G0178600, ORGLA06G0179000, ORGLA06G0179100, ORGLA06G0179400, ORGLA06G0179500, ORGLA06G0179700, ORGLA06G0179800, ORGLA06G0179900,
ORGLA06G0180000, ORGLA06G0180100, ORGLA06G0180200, ORGLA06G0180300, ORGLA06G0180600, ORGLA06G0180700, ORGLA06G0180900, ORGLA06G0181200, ORGLA06G0181400, ORGLA06G0181700, ORGLA06G0181800, ORGLA06G0181900, ORGLA06G0182000, ORGLA06G0182200, ORGLA06G0182300, ORGLA06G0182400, ORGLA06G0182500, ORGLA06G0182600, ORGLA06G0182900, ORGLA06G0183200, ORGLA06G0183400, ORGLA06G0183600, ORGLA06G0183700, ORGLA06G0183800, ORGLA06G0183900
